Glycosphingolipid metabolism in Seriola dumerili
Subsystem of 41447 (GEMsforTrophicLevels), a genome-scale metabolic model of Seriola dumerili. It holds 25 reactions and 107 genes.

1. HMR_0787, EC 3.2.1.45
   glucosylceramide pool + H2O → ceramide pool + glucose  (lysosome)
   Genes: sapcd2 or gba1

2. HMR_0794, EC 3.1.6.2
   dehydroepiandrosterone sulfate + H2O → dehydroepiandrosterone + H+ + sulfate  (cytosol)
   Genes: sts

3. HMR_0797, EC 3.1.4.12
   H2O + SM pool → ceramide pool + H+ + phosphocholine  (lysosome)
   Genes: smpd2b or smpd1 or ENSSDUG00000009902 or LOC111237058 or smpd4 or smpd3 or LOC111217676

4. Beta-N-Acetylhexosaminidase, EC 3.2.1.52
   globoside + H2O → globotriaosylceramide + N-acetylgalactosamine  (lysosome)
   Genes: hexa or hexd or hexb

5. HMR_0804, EC 3.2.1.52
   globotriaosylceramide + H2O → galactose + LacCer pool  (lysosome)
   Genes: hexa or hexd or hexb

6. HMR_0832, EC 3.2.1.23
   GM1 + H2O → galactose + GM2  (lysosome)
   Genes: (ENSSDUG00000002497 or LOC111218818 or LOC111218819) and glb1 and glb1l

7. HMR 0835
   GM2 + GM2A → GM2A-GM2  (lysosome)
   Genes: gm2a

8. Beta-N-Acetylhexosaminidase, EC 3.2.1.52
   GM2A-GM2 + H2O → GM2A + GM3 + N-acetylgalactosamine  (lysosome)
   Genes: hexa or hexd or hexb

9. HMR_0826, EC 3.2.1.18
   GM3 + H2O → LacCer pool + N-acetylneuraminate  (lysosome)
   Genes: LOC111234404 or neu4 or neu1 or LOC111237692 or LOC111237693

10. HMR_0834, EC 3.2.1.18
   H2O + GM4 → D-galactosyl-N-acylsphingosine + H+ + N-acetylneuraminate  (lysosome)
   Genes: ticrr or LOC111234404 or neu4 or neu1 or LOC111237692 or LOC111237693

11. HMR_0792, EC 2.8.2.11
   D-galactosyl-N-acylsphingosine + PAPS → H+ + PAP + sulfatide  (lysosome)
   Genes: LOC111229470 or gal3st1a or gal3st1b

12. HMR_0790, EC 3.1.6.8
   H2O + sulfatide → D-galactosyl-N-acylsphingosine + H+ + sulfate  (lysosome)
   Genes: LOC111233893 or ENSSDUG00000008495 or arsa or arsh or sulf2a or gnsb

13. Galactosylceramidase, EC 3.2.1.46
   D-galactosyl-N-acylsphingosine + H2O → ceramide pool + glucose  (lysosome)
   Genes: galcb

14. HMR_0914, EC 3.2.1.46
   H2O + psychosine → galactose + sphingosine  (lysosome)
   Genes: galcb
   Evidence: PMID 8281145

15. HMR_0915, EC 2.8.2.11
   PAPS + psychosine ⇌ H+ + PAP + psychosine sulfate  (cytosol)
   Genes: LOC111229470 or gal3st1a or gal3st1b
   Evidence: PMID 1330860

16. HMR_0919, EC 2.4.1.45
   ceramide pool + UDP-galactose → D-galactosyl-N-acylsphingosine + H+ + UDP  (cytosol)
   Genes: ugt8
   Evidence: PMID 9125199, 423891

17. HMR_0924, EC 2.4.1.-
   D-galactosyl-N-acylsphingosine + UDP-galactose → digalactosylceramide + H+ + UDP  (cytosol)
   Genes: b3gnt2l or glt8d1 or pomgnt1 or ENSSDUG00000001739 or ENSSDUG00000001785 or uggt2 or b3galnt2 or b3gntl1 or LOC111227695 or ENSSDUG00000005339 or pigm or ENSSDUG00000006036 or b3gnt7 or b3galt8 or galnt7 or b4galt4 or ENSSDUG00000006982 or ENSSDUG00000007010 or ogt.1 or pofut4 or b3gnt3 or LOC111222736 or ENSSDUG00000009178 or poglut1 or ENSSDUG00000009754 or b3gnt5 or galnt11 or b3glcta or galnt6 or ENSSDUG00000011446 or ENSSDUG00000011458 or b4galnt3b or ENSSDUG00000013163 or uggt1 or ENSSDUG00000013619 or LOC111216670 or ENSSDUG00000013815 or LOC111237016 or ENSSDUG00000014233 or b4galt7 or fut9a or b3gnt7l or b3glctb or b4galt3 or LOC111219126 or b4galt2 or b4galt1l or mgat5b or b4galt5 or gcnt7 or pigv or glt8d2 or LOC111232960 or b4galt6 or ENSSDUG00000018788 or pigb or stt3a or b4galnt4a or ENSSDUG00000019363 or LOC111223045 or b3galt1b or LOC111224909 or LOC111236335 or b3gnt2b or b3galt2 or LOC111220711 or b3gnt9 or LOC111217271 or b3gnt5a or alg1 or gbgt1
   Evidence: PMID 7930586

18. HMR_0920, EC 2.4.1.45
   ceramide pool + UDP-galactose → D-galactosyl-N-acylsphingosine + H+ + UDP  (Golgi apparatus)
   Genes: ugt8
   Evidence: PMID 9125199, 423891

19. HMR_0925, EC 2.4.1.-
   D-galactosyl-N-acylsphingosine + UDP-galactose → digalactosylceramide + H+ + UDP  (Golgi apparatus)
   Genes: b3gnt2l or glt8d1 or pomgnt1 or ENSSDUG00000001739 or ENSSDUG00000001785 or uggt2 or b3galnt2 or b3gntl1 or LOC111227695 or ENSSDUG00000005339 or pigm or ENSSDUG00000006036 or b3gnt7 or b3galt8 or galnt7 or b4galt4 or ENSSDUG00000006982 or ENSSDUG00000007010 or ogt.1 or pofut4 or b3gnt3 or LOC111222736 or ENSSDUG00000009178 or poglut1 or ENSSDUG00000009754 or b3gnt5 or galnt11 or b3glcta or galnt6 or ENSSDUG00000011446 or ENSSDUG00000011458 or b4galnt3b or ENSSDUG00000013163 or uggt1 or ENSSDUG00000013619 or LOC111216670 or ENSSDUG00000013815 or LOC111237016 or ENSSDUG00000014233 or b4galt7 or fut9a or b3gnt7l or b3glctb or b4galt3 or LOC111219126 or b4galt2 or b4galt1l or mgat5b or b4galt5 or gcnt7 or pigv or glt8d2 or LOC111232960 or b4galt6 or ENSSDUG00000018788 or pigb or stt3a or b4galnt4a or ENSSDUG00000019363 or LOC111223045 or b3galt1b or LOC111224909 or LOC111236335 or b3gnt2b or b3galt2 or LOC111220711 or b3gnt9 or LOC111217271 or b3gnt5a or alg1 or gbgt1
   Evidence: PMID 7930586

20. HMR_0921, EC 2.4.1.45
   ceramide pool + UDP-galactose → D-galactosyl-N-acylsphingosine + H+ + UDP  (endoplasmic reticulum)
   Genes: ugt8
   Evidence: PMID 9125199, 423891

21. HMR_0926, EC 2.4.1.-
   glucosylceramide pool + UDP-galactose → H+ + LacCer pool + UDP  (cytosol)
   Genes: b3gnt2l or glt8d1 or pomgnt1 or ENSSDUG00000001739 or ENSSDUG00000001785 or uggt2 or b3galnt2 or b3gntl1 or LOC111227695 or ENSSDUG00000005339 or pigm or ENSSDUG00000006036 or b3gnt7 or b3galt8 or galnt7 or b4galt4 or ENSSDUG00000006982 or ENSSDUG00000007010 or ogt.1 or pofut4 or b3gnt3 or LOC111222736 or ENSSDUG00000009178 or poglut1 or ENSSDUG00000009754 or b3gnt5 or galnt11 or b3glcta or galnt6 or ENSSDUG00000011446 or ENSSDUG00000011458 or b4galnt3b or ENSSDUG00000013163 or uggt1 or ENSSDUG00000013619 or LOC111216670 or ENSSDUG00000013815 or LOC111237016 or ENSSDUG00000014233 or b4galt7 or fut9a or b3gnt7l or b3glctb or b4galt3 or LOC111219126 or b4galt2 or b4galt1l or mgat5b or b4galt5 or gcnt7 or pigv or glt8d2 or LOC111232960 or b4galt6 or ENSSDUG00000018788 or pigb or stt3a or b4galnt4a or ENSSDUG00000019363 or LOC111223045 or b3galt1b or LOC111224909 or LOC111236335 or b3gnt2b or b3galt2 or LOC111220711 or b3gnt9 or LOC111217271 or b3gnt5a or alg1 or gbgt1
   Evidence: PMID 11172001

22. N-Acylsphingosine Galactosyltransferase, EC 2.4.1.47
   UDP-galactose + ceramide pool → H+ + UDP + D-galactosyl-N-acylsphingosine  (extracellular)
   Evidence: PMID 423891, 9125199

23. N-Acylsphingosine Galactosyltransferase, EC 2.4.1.47
   UDP-galactose + ceramide pool → H+ + UDP + D-galactosyl-N-acylsphingosine  (nucleus)
   Evidence: PMID 423891, 9125199

24. Galactosylceramide Sulfotransferase, EC 2.8.2.11
   PAPS + psychosine → H+ + PAP + psychosine sulfate  (Golgi apparatus)
   Genes: LOC111229470 or gal3st1a or gal3st1b
   Evidence: PMID 1330860

25. Galactosylceramide Sulfotransferase, EC 2.8.2.11
   PAPS + Galactosyl Glucosyl Ceramide → PAP + lactosylceramide sulfate  (Golgi apparatus)
   Genes: LOC111229470 or gal3st1a or gal3st1b
   Evidence: PMID 1330860